1,4-dihydroxy-2-naphthoate biosynthesis in Microbacterium testaceum

Class: Quinol/quinone metabolism. Proteins placed by automatic annotation (unreviewed entries).

Sub-pathway: 1,4-dihydroxy-2-naphthoate from chorismate
Step 2 of 7: 2-succinyl-5-enolpyruvyl-6-hydroxy-3-cyclohexene-1-carboxylic-acid synthase (EC 2.2.1.9). Genes: menD (DC432_15165, A0A2T7VWR2), menD (MTE01_22930, A0A4Y3QPI9)
  isochorismate + 2-oxoglutarate + H(+) = 5-enolpyruvoyl-6-hydroxy-2-succinyl-cyclohex-3-ene-1-carboxylate + CO2 [RHEA:25593]
Step 4 of 7: o-succinylbenzoate synthase (EC 4.2.1.113). Genes: menC (DC432_08100, A0A2T7WJ86), menC_1 (MTE01_22840, A0A4Y3QN02)
  (1R,6R)-6-hydroxy-2-succinyl-cyclohexa-2,4-diene-1-carboxylate = 2-succinylbenzoate + H2O [RHEA:10196]
Step 6 of 7: 1,4-dihydroxy-2-naphthoyl-CoA synthase (EC 4.1.3.36). Genes: menB (DC432_08080, A0A2T7WLD7), menB (MTE01_22880, A0A4Y3QNV5)
  2-succinylbenzoyl-CoA + H(+) = 1,4-dihydroxy-2-naphthoyl-CoA + H2O [RHEA:26562]

Not placed at a step:
Other members. Genes: menC (DC432_03270, A0A2T7WVY1), menC_2 (MTE01_32500, A0A4Y3QPV6)
